Putrescine degradation in Castor canadensis

Class: Amine and polyamine degradation. Proteins placed by automatic annotation (unreviewed entries).

Sub-pathway: N-acetylputrescine from putrescine
Step 1 of 1: diamine N-acetyltransferase (EC 2.3.1.57). Genes: Sat1 (A0A250YB08)
  an alkane-alpha,omega-diamine + acetyl-CoA = an N-acetylalkane-alpha,omega-diamine + CoA + H(+) [RHEA:11116]
  spermine + acetyl-CoA = N(1)-acetylspermine + CoA + H(+) [RHEA:33099]
  spermidine + acetyl-CoA = N(1)-acetylspermidine + CoA + H(+) [RHEA:28150]
